L-proline biosynthesis in Geobacter sulfurreducens PCA

Class: Amino-acid biosynthesis. Proteins placed by automatic annotation (unreviewed entries).

Sub-pathway: L-proline from L-glutamate 5-semialdehyde
Step 1 of 1: pyrroline-5-carboxylate reductase (EC 1.5.1.2). Genes: proC (GSU2541, Q74A50)
  L-proline + NAD(+) = (S)-1-pyrroline-5-carboxylate + NADH + 2 H(+) [RHEA:14105]
  L-proline + NADP(+) = (S)-1-pyrroline-5-carboxylate + NADPH + 2 H(+) [RHEA:14109]
